Long day regulated expression of florigens

Organism: Lathyrus sativus
Source: Plant Reactome R-LST-8934036; GO: inflorescence development (GO:0010229)

Inferred computationally, by protein orthology, from the curated rice pathway; names of forms and residue numbers follow that pathway's proteins.

Part of: Inflorescence development

Steps (the source gives no order):

1. Expression of COL13
Outputs: gene-LATHSAT_LOCUS12962
Location: nucleoplasm

2. Formation of EMF2B and VIL2 complex
Homologues of EMF2B + Homologues of VIL2 -> EMF2B:VIL2
Location: nucleoplasm
Where:
  Homologues of EMF2B = any of gene-LATHSAT_LOCUS25421, gene-LATHSAT_LOCUS8601
  Homologues of VIL2 = any of gene-LATHSAT_LOCUS31496, gene-LATHSAT_LOCUS3748
  EMF2B:VIL2 = complex of Homologues of EMF2B, Homologues of VIL2

Participating genes (5): gene-LATHSAT_LOCUS12962, gene-LATHSAT_LOCUS25421, gene-LATHSAT_LOCUS31496, gene-LATHSAT_LOCUS3748, gene-LATHSAT_LOCUS8601